# Citrate cycle (TCA cycle) - Clostridium saccharolyticum WM1
KEGG pathway csh00020
Organism: Clostridium saccharolyticum WM1 (Prokaryotes > Bacteria > Clostridia > Lacrimispora)
Genes are placed on KEGG's reference pathway by orthology. The organism may not use every step.
Class: Metabolism > Carbohydrate metabolism

The citrate cycle (TCA cycle, Krebs cycle) is an important aerobic pathway for the final steps of the oxidation of carbohydrates and fatty acids. The cycle starts with acetyl-CoA, the activated form of acetate, derived from glycolysis and pyruvate oxidation for carbohydrates and from beta oxidation of fatty acids. The two-carbon acetyl group in acetyl-CoA is transferred to the four-carbon compound of oxaloacetate to form the six-carbon compound of citrate. In a series of reactions two carbons in citrate are oxidized to CO2 and the reaction pathway supplies NADH for use in the oxidative phosphorylation and other metabolic processes. The pathway also supplies important precursor metabolites including 2-oxoglutarate. At the end of the cycle the remaining four-carbon part is transformed back to oxaloacetate. According to the genome sequence data, many organisms seem to lack genes for the full cycle, but contain genes for specific segments.

## Citrate cycle, first carbon oxidation, oxaloacetate => 2-oxoglutarate (module M00010, complete in this genome)
1. Oxaloacetate + Acetyl-CoA <=> Citrate. Citrate + CoA <=> Acetyl-CoA + H2O + Oxaloacetate (R00351, EC 2.3.3.1). Catalysed by citrate synthase: Closa_2133, Closa_4225.
2. Citrate <=> Isocitrate. Citrate <=> cis-Aconitate + H2O (R01325, EC 4.2.1.3). Catalysed by aconitate hydratase: Closa_2134. Then: Isocitrate <=> cis-Aconitate + H2O (R01900, EC 4.2.1.3). Catalysed by aconitate hydratase: Closa_2134. Alternatively: Citrate <=> Isocitrate (R01324, EC 4.2.1.3). Catalysed by aconitate hydratase: Closa_2134.
3. Isocitrate => 2-Oxoglutarate. Isocitrate + NADP+ <=> Oxalosuccinate + NADPH + H+ (R01899, EC 1.1.1.42). Catalysed by isocitrate dehydrogenase: Closa_3348. Then: Oxalosuccinate <=> 2-Oxoglutarate + CO2 (R00268, EC 1.1.1.42). Catalysed by isocitrate dehydrogenase: Closa_3348. Alternatively: Isocitrate + NADP+ <=> 2-Oxoglutarate + CO2 + NADPH + H+ (R00267, EC 1.1.1.42). Catalysed by isocitrate dehydrogenase: Closa_3348.

## Citrate cycle (TCA cycle, Krebs cycle) (module M00009, partly present)
1. Acetyl-CoA + Oxaloacetate <=> Citrate. Reaction R00351 (Closa_2133, Closa_4225), as in step 1 of module M00010.
2. Citrate <=> Isocitrate. Reaction R01325 (Closa_2134), as in step 2 of module M00010. Then: Reaction R01900 (Closa_2134), as in step 2 of module M00010. Alternatively: Reaction R01324 (Closa_2134), as in step 2 of module M00010.
3. Isocitrate => 2-Oxoglutarate. Reaction R01899 (Closa_3348), as in step 3 of module M00010. Then: Reaction R00268 (Closa_3348), as in step 3 of module M00010. Alternatively: Reaction R00267 (Closa_3348), as in step 3 of module M00010.
4. 2-Oxoglutarate + Enzyme N6-(lipoyl)lysine => [Dihydrolipoyllysine-residue succinyltransferase] S-succinyldihydrolipoyllysine. Reaction R00621 then R03316 or R01700. No gene is listed for this step.
5. [Dihydrolipoyllysine-residue succinyltransferase] S-succinyldihydrolipoyllysine <=> Succinyl-CoA + Enzyme N6-(dihydrolipoyl)lysine. Reaction R02570. No gene is listed for this step.
6. Enzyme N6-(dihydrolipoyl)lysine <=> Enzyme N6-(lipoyl)lysine. Enzyme N6-(dihydrolipoyl)lysine + NAD+ <=> Enzyme N6-(lipoyl)lysine + NADH + H+ (R07618, EC 1.8.1.4). Catalysed by dihydrolipoyl dehydrogenase: Closa_1168, Closa_1531, Closa_2861.
7. Succinyl-CoA <=> Succinate. Reaction R00405 or R00432 or R00727 or R10343. No gene is listed for this step.
8. Succinate <=> Fumarate. Reaction R02164. No gene is listed for this step.
9. Fumarate <=> (S)-Malate. (S)-Malate <=> Fumarate + H2O (R01082, EC 4.2.1.2). Catalysed by fumarate hydratase subunit alpha: Closa_0014; fumarate hydratase subunit beta: Closa_0015.
10. (S)-Malate => Oxaloacetate. Reaction R00342 or R00361. No gene is listed for this step.

## Further reactions
  Pyruvate <=> Acetyl-CoA. 2 Reduced ferredoxin + Acetyl-CoA + CO2 + 2 H+ <=> 2 Oxidized ferredoxin + Pyruvate + CoA (R01196, EC 1.2.7.1). Catalysed by pyruvate-ferredoxin/flavodoxin oxidoreductase: Closa_1699.
  Oxaloacetate => Phosphoenolpyruvate. ATP + Oxaloacetate <=> ADP + Phosphoenolpyruvate + CO2 (R00341, EC 4.1.1.49). Catalysed by phosphoenolpyruvate carboxykinase (ATP): Closa_2199.

## Modules complete in this genome
  Citrate cycle, first carbon oxidation, oxaloacetate => 2-oxoglutarate (M00010)
  Gluconeogenesis, oxaloacetate => fructose-6P (M00003)
  Pyruvate oxidation, pyruvate => acetyl-CoA (M00307)
